Organism: Brevibacterium mcbrellneri ATCC 49030. Proteins placed by automatic annotation (unreviewed entries).

Sub-pathway: 2-amino-4-hydroxy-6-hydroxymethyl-7,8-dihydropteridine diphosphate from 7,8-dihydroneopterin triphosphate
Step 4 of 4: 2-amino-4-hydroxy-6-hydroxymethyldihydropteridine diphosphokinase (EC 2.7.6.3); dihydroneopterin aldolase (EC 4.1.2.25). Genes: folK (HMPREF0183_1266, D4YMQ9)
  6-hydroxymethyl-7,8-dihydropterin + ATP = (7,8-dihydropterin-6-yl)methyl diphosphate + AMP + H(+) [RHEA:11412]
  7,8-dihydroneopterin = 6-hydroxymethyl-7,8-dihydropterin + glycolaldehyde [RHEA:10540]

Sub-pathway: 7,8-dihydrofolate from 2-amino-4-hydroxy-6-hydroxymethyl-7,8-dihydropteridine diphosphate and 4-aminobenzoate
Step 1 of 2: dihydropteroate synthase (EC 2.5.1.15). Genes: folP (HMPREF0183_1265, D4YMQ8)
  (7,8-dihydropterin-6-yl)methyl diphosphate + 4-aminobenzoate = 7,8-dihydropteroate + diphosphate [RHEA:19949]

Not placed at a step:
Other members. Genes: folP (HMPREF0183_2045, D4YQ35)

Pathway: tetrahydrofolate biosynthesis (cofactor biosynthesis) in Brevibacterium mcbrellneri ATCC 49030.
